Organism: Fragaria vesca
Source: MapMan bin assignment (PLAZA 5.0)

Triacylglycerol lipase activities (25):
FvH4_1g06460, FvH4_1g16101, FvH4_1g16102, FvH4_1g16103, FvH4_1g16104, FvH4_2g05050, FvH4_2g25730, FvH4_2g34290, FvH4_3g04590, FvH4_3g25850, FvH4_4g27260, FvH4_4g27270, FvH4_5g03230, FvH4_5g03440, FvH4_5g03472, FvH4_5g29680, FvH4_6g25040, FvH4_6g36190, FvH4_6g36220, FvH4_6g41950, FvH4_6g41951, FvH4_6g41960, FvH4_6g41980, FvH4_6g53200, FvH4_7g20970

Phospholipase activities (61):
FvH4_1g15580, FvH4_3g04960, FvH4_4g24280, FvH4_5g19750, FvH4_2g29120, FvH4_1g15800, FvH4_4g18810, FvH4_2g23520, FvH4_7g12760, FvH4_4g15700, FvH4_7g32360, FvH4_3g11650, FvH4_2g22500, FvH4_1g03170, FvH4_5g19760, FvH4_2g34780, FvH4_5g01290, FvH4_7g07140, FvH4_7g19660, FvH4_6g27580, FvH4_2g34810, FvH4_5g01270, FvH4_1g11000, FvH4_2g22680, FvH4_5g01274,
FvH4_6g33140, FvH4_5g16130, FvH4_2g37900, FvH4_6g10421, FvH4_1g25210, FvH4_5g39470, FvH4_3g02460, FvH4_4g24290, FvH4_7g10210, FvH4_4g11680, FvH4_1g06930, FvH4_7g16230, FvH4_6g29920, FvH4_1g15590, FvH4_6g47690, FvH4_3g29780, FvH4_2g35070, FvH4_1g15780, FvH4_2g34690, FvH4_6g15830, FvH4_2g34754, FvH4_3g38460, FvH4_5g08480, FvH4_3g08010, FvH4_2g14990,
FvH4_4g06380, FvH4_2g34811, FvH4_3g27850, FvH4_2g34800, FvH4_2g34750, FvH4_6g06940, FvH4_4g04171, FvH4_2g34770, FvH4_2g34700, FvH4_1g11020, FvH4_5g19980

Fatty acid (26):
FvH4_4g19360, FvH4_4g23150, FvH4_4g18700, FvH4_6g43190, FvH4_3g12490, FvH4_6g37750, FvH4_4g18500, FvH4_7g21971, FvH4_1g11110, FvH4_6g11280, FvH4_2g19500, FvH4_6g43440, FvH4_2g37800, FvH4_4g03200, FvH4_4g27160, FvH4_4g27130, FvH4_1g04350, FvH4_4g00310, FvH4_5g07710, FvH4_6g05910, FvH4_3g14740, FvH4_6g26900, FvH4_2g02490, FvH4_1g18690, FvH4_1g21250,
FvH4_4g15110

Glycerol (9):
FvH4_4g08210, FvH4_6g22261, FvH4_6g24491, FvH4_6g24492, FvH4_6g29330, FvH4_6g29340, FvH4_7g02020, FvH4_7g02190, FvH4_7g18820

Sphingolipid (7):
FvH4_4g23470, FvH4_3g37680, FvH4_4g00440, FvH4_5g39140, FvH4_3g01070, FvH4_3g05570, FvH4_3g04090

MapMan bin: Lipid metabolism > lipid degradation
Identifier: 5.7
Parent bin: Lipid metabolism
Child terms with annotated genes: Lipid metabolism > lipid degradation > triacylglycerol lipase activities (25); Lipid metabolism > lipid degradation > phospholipase activities (61); Lipid metabolism > lipid degradation > fatty acid degradation (26); Lipid metabolism > lipid degradation > glycerol metabolism (9); Lipid metabolism > lipid degradation > sphingolipid degradation (7)
